Homologous recombination - Streptococcus equi subsp. zooepidemicus H70
KEGG pathway seq03440
Organism: Streptococcus equi subsp. zooepidemicus H70 (Prokaryotes > Bacteria > Bacilli > Streptococcus)
Genes are placed on KEGG's reference pathway by orthology. The organism may not use every step.
Class: Genetic Information Processing > Replication and repair

## Genes
  SZO_07180: putative single-stranded-DNA-specific exonuclease [K07462; EC 3.1.-.-]
  SZO_18430: putative single stranded DNA-binding protein [K03111]
  SZO_16310: single strand binding protein (SSB) [K03111]
  SZO_19270: DNA replication and repair protein RecF [K03629]
  SZO_00220: DNA repair protein RecO [K03584]
  SZO_13580: recombination protein RecR [K06187]
  SZO_18640: RecA recombinase (recombinase A) [K03553]
  SZO_01560: DNA polymerase I [K02335; EC 2.7.7.7]
  SZO_18700: Holliday junction DNA helicase RuvA [K03550]
  SZO_00400: Holliday junction DNA helicase, subunit B [K03551; EC 5.6.2.4]
  SZO_15970: ATP-dependent DNA helicase [K03655; EC 5.6.2.4]
  SZO_12800: putative DNA-binding protein [K03655; EC 5.6.2.4]
  SZO_16460: RecD/TraA family helicase [K03581; EC 3.1.11.5]
  SZO_10840: DNA polymerase III alpha subunit [K02337; EC 2.7.7.7]
  SZO_02040: DNA polymerase III PolC-type [K03763; EC 2.7.7.7]
  SZO_00020: DNA polymerase III, beta chain [K02338; EC 2.7.7.7]
  SZO_13220: DNA polymerase III subunit gamma/tau [K02343; EC 2.7.7.7]
  SZO_13440: putative DNA polymerase III delta subunit [K02340; EC 2.7.7.7]
  SZO_03620: putative DNA polymerase III, delta' subunit [K02341; EC 2.7.7.7]
  SZO_16680: putative exonuclease [K02342; EC 2.7.7.7]
  SZO_04050: putative primosomal protein N' [K04066; EC 5.6.2.4]
